One subsystem of Aor_draft (panAsp-GEM), a genome-scale metabolic model of Aspergillus oryzae: 9 reactions and 7 genes.

reaction | equation | compartment | EC | gene rule | PMID
Spontaneous conversion | 3-sulfino-L-alanine => L-cysteate | cytoplasm | - | - | -
Glutamate decarboxylase | L-cysteate => CO2 + taurine | cytoplasm | 4.1.1.15 | AO090103000342;AO090005000539 | -
Alpha-ketoglutarate-dependent taurine dioxygenase | 2-oxoglutarate + oxygen + taurine => aminoacetaldehyde + CO2 + H2S + succinate | cytoplasm | 1.14.11.17 | AO090009000076 | -
Alpha-ketoglutarate-dependent taurine dioxygenase | 2-oxoglutarate + oxygen + taurine => aminoacetaldehyde + CO2 + H2S + succinate | cytoplasm | 1.14.11.17 | AO090003000525 | -
Alpha-ketoglutarate-dependent taurine dioxygenase | 2-oxoglutarate + oxygen + taurine => aminoacetaldehyde + CO2 + H2S + succinate | cytoplasm | 1.14.11.17 | AO090023000531 | -
Alpha-ketoglutarate-dependent taurine dioxygenase | 2-oxoglutarate + oxygen + taurine => aminoacetaldehyde + CO2 + H2S + succinate | cytoplasm | 1.14.11.17 | AO090005001496 | -
Glutamate decarboxylase | L-cysteate => CO2 + taurine | cytoplasm | 4.1.1.15 | AO090103000342;AO090005000539 | -
Glutamate decarboxylase | L-cysteate => CO2 + taurine | cytoplasm | 4.1.1.15 | AO090003000664;AO090003000666 | -
Glutamate decarboxylase | L-cysteate => CO2 + taurine | cytoplasm | 4.1.1.15 | AO090005000704 | -

Genes: AO090103000342;AO090005000539, AO090003000664;AO090003000666, AO090005000704, AO090009000076, AO090003000525, AO090023000531, AO090005001496

Subsystem: Taurine and hypotaurine metabolism